Organism: Homo sapiens

Components:
- FA2H (Fatty acid 2-hydroxylase, UniProt Q7L5A8)
- GPRC5D (G protein-coupled receptor family C group 5 member D, UniProt Q9NZD1)
- SEC63 (Translocation protein SEC63 homolog, UniProt Q9UGP8)

hu.MAP: huMAP3_13251.1
Evidence: machine learning method evidence used in automatic assertion (ECO:0008004)

Complex: Predicted complex FA2H-GPRC5D-SEC63
Complex Portal accession: CPX-14013